Organism: Sphingomonas psychrotolerans. Proteins placed by automatic annotation (unreviewed entries).

Sub-pathway: pyridoxine 5'-phosphate from D-erythrose 4-phosphate
Step 4 of 5: 4-hydroxythreonine-4-phosphate dehydrogenase (EC 1.1.1.262). Genes: pdxA (CVN68_04060, A0A2K8MKK4)
  4-(phosphooxy)-L-threonine + NAD(+) = 3-amino-2-oxopropyl phosphate + CO2 + NADH [RHEA:32275]
Step 5 of 5: pyridoxine 5'-phosphate synthase (EC 2.6.99.2). Genes: pdxJ (CVN68_15945, A0A2K8MHA6)
  3-amino-2-oxopropyl phosphate + 1-deoxy-D-xylulose 5-phosphate = pyridoxine 5'-phosphate + phosphate + 2 H2O + H(+) [RHEA:15265]

Pathway: pyridoxine 5'-phosphate biosynthesis (cofactor biosynthesis) in Sphingomonas psychrotolerans.
